Pathway: Styrene degradation - Mycolicibacterium moriokaense
KEGG pathway mmor00643
Organism: Mycolicibacterium moriokaense (Prokaryotes > Bacteria > Actinomycetota > Mycolicibacterium)
Genes are placed on KEGG's reference pathway by orthology. The organism may not use every step.
Class: Metabolism > Xenobiotics biodegradation and metabolism

Reactions
- Homogentisate => 4-Maleylacetoacetate. Homogentisate + Oxygen <=> 4-Maleylacetoacetate (R02519, EC 1.13.11.5). Catalysed by homogentisate 1,2-dioxygenase: hmgA (MMOR_49330).
- Acrylonitrile => Acrylamide. Acrylamide <=> Acrylonitrile + H2O (R05379, EC 4.2.1.84). Catalysed by nitrile hydratase subunit alpha: nthA (MMOR_55430); nitrile hydratase subunit beta: MMOR_55440.
- Acrylamide => Acrylic acid. Acrylic acid + Ammonia <=> Acrylamide + H2O (R05551, EC 3.5.1.4). Catalysed by amidase: MMOR_06370, MMOR_14420, MMOR_15920, amiB2 (MMOR_21430), MMOR_22670, amiA2 (MMOR_27740), MMOR_42430.
- Phenylacetonitrile => 2-Phenylacetamide. Phenylacetonitrile + H2O <=> 2-Phenylacetamide (R07854, EC 4.2.1.84). Catalysed by nitrile hydratase subunit alpha: nthA; nitrile hydratase subunit beta: MMOR_55440.
- 2-Phenylacetamide => Phenylacetic acid. 2-Phenylacetamide + H2O <=> Phenylacetic acid + Ammonia (R02540, EC 3.5.1.4). Catalysed by amidase: MMOR_06370, MMOR_14420, MMOR_15920, amiB2, MMOR_22670, amiA2, MMOR_42430.
- Phenylacetonitrile => Phenylacetic acid. Phenylacetonitrile + 2 H2O <=> Phenylacetic acid + Ammonia (R07855, EC 3.5.5.1). Catalysed by nitrilase: MMOR_47320.
